Phenylpropanoid biosynthesis, initial reactions

Organism: Prunus persica
Source: Plant Reactome R-PPE-1119582; GO: coumarin biosynthetic process (GO:0009805)

Inferred computationally, by protein orthology, from the curated rice pathway; names of forms and residue numbers follow that pathway's proteins.

Parent pathway: Secondary metabolism

Steps in order:

Step 1: Phenylalanine ammonia-lyase
L-Phe => NH3 + trans-cinnamate
Takes place in: cytosol
Catalyst: Homologues of phenylalanine ammonia-lyase (LOC_OS04G43760.1), phenylalanine ammonia-lyase activity (EC 4.3.1.24)
Where:
  L-Phe = L-phenylalanine zwitterion
  trans-cinnamate = trans-cinnamic acid
  Homologues of phenylalanine ammonia-lyase (LOC_OS04G43760.1) = any of LOC18772065, PAL
Follows, from another pathway: aromatic amino acid transferase (in Phenylalanine biosynthesis I)
Leads to: step 2

Step 2: Trans-cinnamate 4-monooxygenase
trans-cinnamate + O2 + NADPH + H+ => H2O + NADP+ + 4-coumarate
Takes place in: cytosol
Catalyst: LOC18772818, trans-cinnamate 4-monooxygenase activity (EC 1.14.14.91)
Where:
  4-coumarate = trans-4-coumaric acid

Participating genes (3): LOC18772065, LOC18772818, PAL